Organism: Natrialba swarupiae. Proteins placed by automatic annotation (unreviewed entries).

Sub-pathway: 4-methyl-5-(2-phosphoethyl)-thiazole from 5-(2-hydroxyethyl)-4-methylthiazole
Step 1 of 1: hydroxyethylthiazole kinase (EC 2.7.1.50). Genes: thiM (FYC77_00530, A0A5D5ARX0)
  5-(2-hydroxyethyl)-4-methylthiazole + ATP = 4-methyl-5-(2-phosphooxyethyl)-thiazole + ADP + H(+) [RHEA:24212]

Sub-pathway: thiamine phosphate from 4-amino-2-methyl-5-diphosphomethylpyrimidine and 4-methyl-5-(2-phosphoethyl)-thiazole
Step 1 of 1: thiamine phosphate synthase (EC 2.5.1.3). Genes: thiE (FYC77_00525, A0A5D5AQ13)
  2-[(2R,5Z)-2-carboxy-4-methylthiazol-5(2H)-ylidene]ethyl phosphate + 4-amino-2-methyl-5-(diphosphooxymethyl)pyrimidine + 2 H(+) = thiamine phosphate + CO2 + diphosphate [RHEA:47844]
  4-methyl-5-(2-phosphooxyethyl)-thiazole + 4-amino-2-methyl-5-(diphosphooxymethyl)pyrimidine + H(+) = thiamine phosphate + diphosphate [RHEA:22328]
  2-(2-carboxy-4-methylthiazol-5-yl)ethyl phosphate + 4-amino-2-methyl-5-(diphosphooxymethyl)pyrimidine + 2 H(+) = thiamine phosphate + CO2 + diphosphate [RHEA:47848]

Sub-pathway: thiamine diphosphate from thiamine phosphate
Step 1 of 1: thiamine-phosphate kinase (EC 2.7.4.16). Genes: thiL (FYC77_09175, A0A5D5AL02)
  thiamine phosphate + ATP = thiamine diphosphate + ADP [RHEA:15913]

Not placed at a step:
Member: tRNA uracil 4-sulfurtransferase (EC 2.8.1.4). Genes: thiI (FYC77_17790, A0A5D5AI23)
  [ThiI sulfur-carrier protein]-S-sulfanyl-L-cysteine + a uridine in tRNA + 2 reduced [2Fe-2S]-[ferredoxin] + ATP + H(+) = [ThiI sulfur-carrier protein]-L-cysteine + a 4-thiouridine in tRNA + 2 oxidized [2Fe-2S]-[ferredoxin] + AMP + diphosphate [RHEA:24176]
  [ThiS sulfur-carrier protein]-C-terminal Gly-Gly-AMP + S-sulfanyl-L-cysteinyl-[cysteine desulfurase] + AH2 = [ThiS sulfur-carrier protein]-C-terminal-Gly-aminoethanethioate + L-cysteinyl-[cysteine desulfurase] + A + AMP + 2 H(+) [RHEA:43340]
Member: phosphomethylpyrimidine synthase (EC 4.1.99.17). Genes: thiC (FYC77_06405, A0A5D5AMA8)
  5-amino-1-(5-phospho-beta-D-ribosyl)imidazole + S-adenosyl-L-methionine = 4-amino-2-methyl-5-(phosphooxymethyl)pyrimidine + CO + 5'-deoxyadenosine + formate + L-methionine + 3 H(+) [RHEA:24840]
Member: sulfide-dependent adenosine diphosphate thiazole synthase (EC 2.4.2.59). Genes: thi4 (FYC77_16850, A0A5D5AII0)
  hydrogen sulfide + glycine + NAD(+) = ADP-5-ethyl-4-methylthiazole-2-carboxylate + nicotinamide + 3 H2O + H(+) [RHEA:55704]

Pathway: thiamine diphosphate biosynthesis (cofactor biosynthesis) in Natrialba swarupiae.
